Organism: Arabidopsis thaliana
Source: MapMan bin assignment (MapMan store resource 532)

Genes assigned to this bin (1):
- PQL3 (PsbQ-like 3)

MapMan bin: Photosynthesis > photophosphorylation > chlororespiration > NADH dehydrogenase-like (NDH) complex > assembly and maintenance > assembly factor (PQL3)
Identifier: 1.1.8.1.6.11
Parent bin: Photosynthesis > photophosphorylation > chlororespiration > NADH dehydrogenase-like (NDH) complex > assembly and maintenance
